# Biotin metabolism - Bacillus safensis
KEGG pathway bsaf00780
Organism: Bacillus safensis (Prokaryotes > Bacteria > Bacilli > Bacillus)
Projected from a reference pathway through KEGG orthologs, so not all of it need apply to this organism.
Class: Metabolism > Metabolism of cofactors and vitamins

Pimeloyl-ACP biosynthesis, BioC-BioH pathway, malonyl-ACP => pimeloyl-ACP (module M00572, partly present)
1) Malonyl-[acyl-carrier protein] => Malonyl-[acp] methyl ester. Reaction R09543. No gene is listed for this step.
2) Malonyl-[acp] methyl ester => 3-Ketoglutaryl-[acp] methyl ester. Malonyl-[acp] methyl ester + Malonyl-[acyl-carrier protein] <=> 3-Ketoglutaryl-[acp] methyl ester + CO2 + Acyl-carrier protein (R10115, EC 2.3.1.179). Catalysed by 3-oxoacyl-[acyl-carrier-protein] synthase II: BSL056_01200, BSL056_05590.
3) 3-Ketoglutaryl-[acp] methyl ester => 3-Hydroxyglutaryl-[acp] methyl ester. 3-Ketoglutaryl-[acp] methyl ester + NADPH + H+ <=> 3-Hydroxyglutaryl-[acp] methyl ester + NADP+ (R10116, EC 1.1.1.100). Catalysed by 3-oxoacyl-[acyl-carrier protein] reductase: fabG (BSL056_14575), BSL056_07745, BSL056_16650, BSL056_06215, BSL056_06220, fabG (BSL056_08265), BSL056_06695.
4) 3-Hydroxyglutaryl-[acp] methyl ester => Enoylglutaryl-[acp] methyl ester. 3-Hydroxyglutaryl-[acp] methyl ester <=> Enoylglutaryl-[acp] methyl ester + H2O (R10117, EC 4.2.1.59). Catalysed by 3-hydroxyacyl-[acyl-carrier-protein] dehydratase: BSL056_18125.
5) Enoylglutaryl-[acp] methyl ester => Glutaryl-[acp] methyl ester. Enoylglutaryl-[acp] methyl ester + NADPH + H+ <=> Glutaryl-[acp] methyl ester + NADP+ (R10118, EC 1.3.1.10). Catalysed by enoyl-[acyl-carrier protein] reductase I: BSL056_05785.
6) Glutaryl-[acp] methyl ester => 3-Ketopimeloyl-[acp] methyl ester. Glutaryl-[acp] methyl ester + Malonyl-[acyl-carrier protein] <=> 3-Ketopimeloyl-[acp] methyl ester + CO2 + Acyl-carrier protein (R10119, EC 2.3.1.179). Catalysed by 3-oxoacyl-[acyl-carrier-protein] synthase II: BSL056_01200, BSL056_05590.
7) 3-Ketopimeloyl-[acp] methyl ester => 3-Hydroxypimeloyl-[acp] methyl ester. 3-Ketopimeloyl-[acp] methyl ester + NADPH + H+ <=> 3-Hydroxypimeloyl-[acp] methyl ester + NADP+ (R10120, EC 1.1.1.100). Catalysed by 3-oxoacyl-[acyl-carrier protein] reductase: fabG, BSL056_07745, BSL056_16650, BSL056_06215, BSL056_06220, BSL056_06695.
8) 3-Hydroxypimeloyl-[acp] methyl ester => Enoylpimeloyl-[acp] methyl ester. 3-Hydroxypimeloyl-[acp] methyl ester <=> Enoylpimeloyl-[acp] methyl ester + H2O (R10121, EC 4.2.1.59). Catalysed by 3-hydroxyacyl-[acyl-carrier-protein] dehydratase: BSL056_18125.
9) Enoylpimeloyl-[acp] methyl ester => Pimeloyl-[acyl-carrier protein] methyl ester. Enoylpimeloyl-[acp] methyl ester + NADPH + H+ <=> Pimeloyl-[acyl-carrier protein] methyl ester + NADP+ (R10122, EC 1.3.1.10). Catalysed by enoyl-[acyl-carrier protein] reductase I: BSL056_05785.
10) Pimeloyl-[acyl-carrier protein] methyl ester => Pimeloyl-[acyl-carrier protein]. Reaction R09725. No gene is listed for this step.

Further reactions
  Dethiobiotin => Biotin. Dethiobiotin + Sulfur donor + 2 S-Adenosyl-L-methionine + 2 e- + 2 H+ <=> Biotin + 2 L-Methionine + 2 5'-Deoxyadenosine (R01078, EC 2.8.1.6). Catalysed by biotin synthase: BSL056_15735.
  Biotin => Biotinyl-5'-AMP. ATP + Biotin <=> Diphosphate + Biotinyl-5'-AMP (R01074, EC 6.3.4.15). Catalysed by BirA family transcriptional regulator, biotin operon repressor / biotin---[acetyl-CoA-carboxylase] ligase: BSL056_14210, BSL056_11060.
  Biotinyl-5'-AMP => Holo-[carboxylase]. Biotinyl-5'-AMP + Apo-[carboxylase] <=> AMP + Holo-[carboxylase] (R05145, EC 6.3.4.15). Catalysed by BirA family transcriptional regulator, biotin operon repressor / biotin---[acetyl-CoA-carboxylase] ligase: BSL056_14210, BSL056_11060.
